Hyaluronan biosynthesis in Urocitellus parryii

Class: Glycan biosynthesis. Proteins placed by automatic annotation (unreviewed entries).

Member: hyaluronan synthase (EC 2.4.1.212). Genes: HAS2 (A0A8D2KCB2)
  [hyaluronan](n) + UDP-N-acetyl-alpha-D-glucosamine = N-acetyl-beta-D-glucosaminyl-(1->4)-[hyaluronan](n) + UDP + H(+) [RHEA:20465]
  N-acetyl-beta-D-glucosaminyl-(1->4)-[hyaluronan](n) + UDP-alpha-D-glucuronate = [hyaluronan](n+1) + UDP + H(+) [RHEA:12528]
